EMBL GEMs Youngiibacter fragilis 232 1: Glycine and Serine Metabolism
Organism: Youngiibacter fragilis 232 1
10 reactions and 21 genes.
The model file names no subsystems; reactions are grouped by the subsystem or pathway that their identifiers have in BiGG, VMH, KEGG or MetaCyc, so a group may be only a fragment of its pathway.

- NADP+ + D-Serine ⇌ 2-Aminomalonate semialdehyde + H+ + NADPH in the cytosol. D-serine dehydrogenase, encoded by WP_040907870.1.
- NADP+ + L-Serine ⇌ 2-Aminomalonate semialdehyde + H+ + NADPH in the cytosol. L-serine dehydrogenase (EC 1.1.1.276), encoded by WP_040907870.1.
- ATP + (R)-Glycerate → D-Glycerate 2-phosphate + ADP + H+ in the cytosol. Glycerate kinase (EC 2.7.1.31), encoded by WP_023387410.1.
- 3-Phospho-D-glycerate + NAD+ → 3-Phosphohydroxypyruvate + H+ + NADH in the cytosol. Phosphoglycerate dehydrogenase (EC 1.1.1.95), encoded by WP_023383366.1 or WP_023383934.1 or WP_023384497.1 or WP_023385817.1 or WP_023387640.1 or WP_023387800.1 or WP_023387932.1.
- 3-Phosphohydroxypyruvate + L-Glutamate → 2-Oxoglutarate + O-Phospho-L-serine in the cytosol. Phosphoserine transaminase (EC 2.6.1.52), encoded by WP_023384499.1.
- H2O + O-Phospho-L-serine → Phosphate + L-Serine in the cytosol. Phosphoserine phosphatase (L-serine) (EC 3.1.3.3), encoded by WP_023387301.1 or WP_023388520.1 or WP_023388686.1.
- L-Serine + 5,6,7,8-Tetrahydrofolate ⇌ Glycine + H2O + 5,10-Methylenetetrahydrofolate in the cytosol. Glycine hydroxymethyltransferase, reversible (EC 2.1.2.1), encoded by WP_023389024.1.
- Acetyl-CoA + Glycine ⇌ L-2-Amino-3-oxobutanoate + CoA in the cytosol. Glycine C-acetyltransferase (EC 2.3.1.37), encoded by WP_023387603.1.
- L-Serine → Ammonium + Pyruvate in the cytosol. L-serine deaminase (EC 4.3.1.19), encoded by WP_023383964.1 or WP_023385780.1 or (WP_023388758.1 and WP_040907880.1).
- NAD+ + L-Threonine → L-2-Amino-3-oxobutanoate + H+ + NADH in the cytosol. L-threonine dehydrogenase (EC 1.1.1.103), encoded by WP_023385490.1 or WP_023388695.1.

Genes: WP_040907870.1, WP_023389024.1, WP_023387603.1, WP_023387410.1, WP_023383366.1, WP_023383934.1, WP_023384497.1, WP_023385817.1, WP_023387640.1, WP_023387800.1, WP_023387932.1, WP_023384499.1, WP_023387301.1, WP_023388520.1, WP_023388686.1, WP_023383964.1, WP_023385780.1, WP_023388758.1, WP_040907880.1, WP_023385490.1, WP_023388695.1